Acetyl-CoA biosynthesis in Anaerococcus nagyae

Class: Metabolic intermediate biosynthesis. Proteins placed by automatic annotation (unreviewed entries).

Sub-pathway: acetyl-CoA from acetate
Step 1 of 2: acetate kinase (EC 2.7.2.1). Genes: ackA (DXA39_02635, A0A3E2TJF5)
  acetate + ATP = acetyl phosphate + ADP [RHEA:11352]
